Gut microbiome atlas model msp_1092: Histidine metabolism
Organism: unclassified Sutterellaceae (metagenomic species pangenome msp_1092)
3 reactions.
The model file names no subsystems; reactions are grouped by the subsystem or pathway that their identifiers have in BiGG, VMH, KEGG or MetaCyc, so a group may be only a fragment of its pathway.

reaction | equation | compartment | EC | gene rule | PMID
Nalpha-(beta-alanyl)-L-histidine hydrolase | H2O + Carnosine <-> beta-Alanine + L-Histidine | cytosol | 3.4.13.3, 3.4.13.20 | - | -
5-Amino-2-oxopentanoate:2-oxoglutarate aminotransferase | 2-Oxoglutarate + L-histidinol-phosphate <-> L-Glutamate + imidazole acetol-phosphate | cytosol | 2.6.1.9 | - | -
Imidazole acetaldehyde:NAD+ oxidoreductase | H2O + NAD + Imidazole acetaldehyde -> NADH + 2 H+ + 4-Imidazoleacetate | cytosol | 1.2.1.3 | - | -